# Protein homeostasis > ubiquitin-proteasome system > ubiquitin-fold protein deconjugation > RUB deconjugation > deneddylase activities > hydrolase (UCH3)

Organism: Ananas comosus
Source: MapMan bin assignment (PLAZA 5.0)

Genes assigned to this bin (1):
- LOC109707766 (ubiquitin carboxyl-terminal hydrolase 3)

Identifier: 19.2.3.3.2.2
Parent bin: Protein homeostasis > ubiquitin-proteasome system > ubiquitin-fold protein deconjugation > RUB deconjugation > deneddylase activities
